# 312456 targets

Organism: Arabidopsis lyrata
Source: PlantRegMap
Method: promoter motif matches that lie in conserved elements or pass the FunTFBS conservation filter

Targets with a functional binding site (FunTFBS) (71):
312838, 317848, 321185, 332761, 337030, 356101, 359205, 470281, 470505, 471479, 471808, 471810, 472196, 473000, 476226, 476615, 476750, 478382, 478675, 479008, 479749, 479930, 481882, 482158, 482699,
484645, 485055, 485129, 485200, 485385, 485532, 486231, 486489, 486566, 486567, 487856, 490441, 490821, 491092, 491093, 491609, 492672, 495546, 495914, 495944, 887803, 889682, 899815, 903001, 904586,
906822, 912936, 917839, 920704, 924762, 927808, 928191, 929770, 929771, 929992, 930945, 932797, 933760, 934384, 938648, 938755, 938756, 940754, 943614, 945695, 946828

Targets with a motif in a conserved element (271):
471758, 344010, 344496, 477114, 472381, 947912, 485696, 928231, 482570, 473184, 889075, 329544, 496402, 493809, 493617, 939358, 940170, 935858, 944498, 888994, 481693, 477417, 918350, 345530, 322830,
485597, 473472, 481938, 490635, 921261, 946330, 476139, 487662, 477666, 484503, 493004, 483675, 947981, 477713, 492990, 495490, 328786, 944335, 325952, 484775, 495611, 892856, 482992, 482173, 491499,
946614, 479001, 487347, 927340, 489973, 474484, 489261, 483710, 906698, 351629, 940604, 943881, 477757, 478902, 913807, 331477, 483709, 951842, 949533, 489803, 473696, 336359, 490949, 492439, 473376,
487610, 490225, 481043, 485391, 339776, 474038, 495839, 355871, 477121, 497108, 476807, 488326, 476649, 482644, 909881, 938493, 485528, 490944, 491347, 912575, 332076, 475048, 483191, 951011, 920122,
317759, 946759, 353547, 322756, 484553, 940941, 476602, 493370, 492373, 474105, 929960, 898770, 479613, 312664, 495246, 496816, 950113, 939701, 476910, 926433, 473914, 938002, 949324, 934795, 476076,
485440, 476363, 481697, 496828, 354257, 337733, 919259, 922129, 482660, 921676, 490873, 492757, 491149, 481901, 941535, 494871, 944317, 903021, 342640, 941374, 482050, 473238, 345641, 494109, 489643,
478869, 894266, 902514, 487008, 913068, 943234, 327725, 888976, 471018, 932740, 919251, 929239, 933846, 928820, 325328, 933190, 493633, 495753, 476454, 472338, 476241, 480818, 472433, 497299, 479168,
344999, 320434, 322448, 945327, 938494, 314503, 491044, 497396, 334956, 315784, 336963, 488854, 482071, 476240, 931226, 475310, 929330, 476631, 485844, 895676, 325141, 496846, 926432, 481576, 487084,
481044, 916949, 496001, 473977, 951491, 327351, 495666, 490018, 905934, 936523, 938223, 482436, 356714, 928215, 473983, 471442, 912773, 487434, 944988, 480488, 480879, 488743, 486308, 483228, 890578,
488422, 924591, 496946, 951545, 478170, 484129, 937924, 949372, 945090, 349241, 489265, 338867, 932367, 339115, 494222, 897660, 492831, 921075, 330836, 495981, 480508, 942315, 490548, 313132, 493022,
947351, 475101, 491913, 479857, 482866, 912113, 483746, 476243, 478515, 481620, 474168, 490334, 922996, 496103, 947914, 904619, 918785, 472556, 922746, 947229, 485473
